Heparin biosynthesis in Vidua macroura

Class: Glycan metabolism. Proteins placed by automatic annotation (unreviewed entries).

Member: heparosan-N-sulfate-glucuronate 5-epimerase (EC 5.1.3.17). Genes: Glce (VIDMAC_R02506, A0A852EX16)
  [heparosan-N-sulfate](n) = [heparan-N-sulfate](n) [RHEA:20197]
Member: [heparan sulfate]-glucosamine N-sulfotransferase (EC 2.8.2.8). Genes: Ndst1 (VIDMAC_R02956, A0A852DU19)
  alpha-D-glucosaminyl-[heparan sulfate](n) + 3'-phosphoadenylyl sulfate = N-sulfo-alpha-D-glucosaminyl-[heparan sulfate](n) + adenosine 3',5'-bisphosphate + 2 H(+) [RHEA:21980]
Other members. Genes: Ndst4 (VIDMAC_R10600, A0A852E868), Ndst2 (VIDMAC_R09100, A0A852EVJ9)
